EMBL GEMs Ornithinibacillus contaminans DSM 22953: Murein Recycling
Organism: Ornithinibacillus contaminans DSM 22953
28 reactions and 15 genes.
The model file names no subsystems; reactions are grouped by the subsystem or pathway that their identifiers have in BiGG, VMH, KEGG or MetaCyc, so a group may be only a fragment of its pathway.

1. D-alanine-D-alanine dipeptidase (ALAALAD), EC 3.4.13.22
   D-Alanyl-D-alanine + H2O -> 2 D-Alanine  (cytosol)
   Genes: WP_047980965.1

2. L-alanyl-gamma-L-glutamate peptidase (LALGP), EC 3.4.13.18
   L-alanine-L-glutamate + H2O -> L-Alanine + L-Glutamate  (cytosol)
   Genes: WP_047979974.1

3. Murein D,D-endopeptidase (murein5px4p) (periplasm) (MDDEP3pp)
   H2O + Two disacharide linked murein units, pentapeptide crosslinked tetrapeptide (A2pm->D-ala) (middle of chain) -> Two linked disacharide pentapeptide and tetrapeptide murein units (uncrosslinked, middle of chain)  (periplasm)
   Genes: WP_047980306.1 or WP_083443620.1

4. Murein D,D-endopeptidase (murein4px4px4p) (periplasm) (MDDEP4pp)
   H2O + Three disacharide linked murein units (tetrapeptide crosslinked tetrapeptide (A2pm->D-ala) & tetrapeptide corsslinked tetrapeptide (A2pm->D-ala)) (middle of chain) -> Three disacharide linked murein units (tetrapeptide crosslinked tetrapeptide (A2pm->D-ala), one uncrosslinked tetrapaptide) (middle of chain)  (periplasm)
   Genes: WP_047980306.1 or WP_083443620.1

5. Murein lytic transglycosylase (murein4px4p4p) (periplasm) (MLTGY4pp)
   Three disacharide linked murein units (tetrapeptide crosslinked tetrapeptide (A2pm->D-ala), one uncrosslinked tetrapaptide) (middle of chain) -> N-Acetyl-D-glucosamine(anhydrous)N-Acetylmuramyl-tetrapeptide + Two disacharide linked murein units, tetrapeptide corsslinked tetrapeptide (A2pm->D-ala) (middle of chain)  (periplasm)
   Genes: WP_047980681.1 or WP_047981639.1

6. N-Acetyl-D-glucosamine(anhydrous)N-Acetylmuramyl-tetrapeptide amidase (periplasm) (AGM4PApp)
   N-Acetyl-D-glucosamine(anhydrous)N-Acetylmuramyl-tetrapeptide + H2O -> L-alanine-D-glutamate-meso-2,6-diaminoheptanedioate-D-alanine + N-Acetyl-D-glucosamine(anhydrous)N-Acetylmuramic acid  (periplasm)
   Genes: WP_047980821.1 or WP_053071997.1

7. GlcNAc-anhMurNAc tetrapeptide transport in via proton symport (periplasm) (AGM4Pt2pp)
   N-Acetyl-D-glucosamine(anhydrous)N-Acetylmuramyl-tetrapeptide [periplasm] + H+ [periplasm] -> N-Acetyl-D-glucosamine(anhydrous)N-Acetylmuramyl-tetrapeptide [cytosol] + H+ [cytosol]

8. N-Acetyl-D-glucosamine(anhydrous)N-Acetylmuramyl-tetrapeptide amidase (AGM4PA)
   N-Acetyl-D-glucosamine(anhydrous)N-Acetylmuramyl-tetrapeptide + H2O -> L-alanine-D-glutamate-meso-2,6-diaminoheptanedioate-D-alanine + N-Acetyl-D-glucosamine(anhydrous)N-Acetylmuramic acid  (cytosol)
   Genes: WP_047980821.1 or WP_047981845.1 or WP_053071997.1

9. Tetrapeptide L,D-carboxypeptidase (4PCP)
   L-alanine-D-glutamate-meso-2,6-diaminoheptanedioate-D-alanine + H2O -> L-alanine-D-glutamate-meso-2,6-diaminoheptanedioate + D-Alanine  (cytosol)
   Genes: WP_047981150.1

10. UDP-N-acetylmuramate:L-alanyl-gamma-D-glutamyl-meso-diaminopimelate ligase (UM3PL)
   L-alanine-D-glutamate-meso-2,6-diaminoheptanedioate + ATP + UDP-N-acetylmuramate -> ADP + H+ + Phosphate + UDP-N-acetylmuramoyl-L-alanyl-D-gamma-glutamyl-meso-2,6-diaminopimelate  (cytosol)

11. N-Acetyl-D-glucosamine(anhydrous)N-Acetylmuramyl beta -1,4-N-acetylglucosaminidase (AGMH)
   N-Acetyl-D-glucosamine(anhydrous)N-Acetylmuramic acid + H2O -> N-Acetyl-D-glucosamine + 1,6-anhydrous-N-Acetylmuramate  (cytosol)

12. N-acetylglucosamine kinase (ACGAMK), EC 2.7.1.59
   N-Acetyl-D-glucosamine + ATP -> N-Acetyl-D-glucosamine 6-phosphate + ADP + H+  (cytosol)

13. 1,6-anhydrous-N-Acetylmuramate kinase (ANHMK)
   1,6-anhydrous-N-Acetylmuramate + ATP + H2O -> N-acetylmuramate 6-phosphate + ADP + H+  (cytosol)
   Genes: WP_053071867.1

14. N-Acetyl-D-glucosamine(anhydrous)N-Acetylmuramyl-tetrapeptide L,D-carboxypeptidase (AGM4PCP)
   N-Acetyl-D-glucosamine(anhydrous)N-Acetylmuramyl-tetrapeptide + H2O -> D-Alanine + N-Acetyl-D-glucosamine(anhydrous)N-Acetylmuramyl-tripeptide  (cytosol)
   Genes: WP_047981150.1

15. N-Acetyl-D-glucosamine(anhydrous)N-Acetylmuramyl-tripeptide amidase (AGM3PA)
   N-Acetyl-D-glucosamine(anhydrous)N-Acetylmuramyl-tripeptide + H2O -> L-alanine-D-glutamate-meso-2,6-diaminoheptanedioate + N-Acetyl-D-glucosamine(anhydrous)N-Acetylmuramic acid  (cytosol)
   Genes: WP_047980821.1 or WP_047981845.1 or WP_053071997.1

16. N-Acetyl-D-glucosamine(anhydrous)N-Acetylmuramyl-tetrapeptide beta -1,4-N-acetylglucosaminidase (AGM4PH)
   N-Acetyl-D-glucosamine(anhydrous)N-Acetylmuramyl-tetrapeptide + H2O -> N-Acetyl-D-glucosamine + 1,6-anhydrous-N-Acetylmuramyl-tetrapeptide  (cytosol)

17. Anhydrous-N-Acetylmuramyl-tetrapeptide amidase (AM4PA)
   1,6-anhydrous-N-Acetylmuramyl-tetrapeptide + H2O -> L-alanine-D-glutamate-meso-2,6-diaminoheptanedioate-D-alanine + 1,6-anhydrous-N-Acetylmuramate  (cytosol)
   Genes: WP_047980821.1 or WP_047981845.1 or WP_053071997.1

18. Anhydrous-N-Acetylmuramyl-tetrapeptide L,D-carboxypeptidase (AM4PCP)
   1,6-anhydrous-N-Acetylmuramyl-tetrapeptide + H2O -> D-Alanine + 1,6-anhydrous-N-Acetylmuramyl-tripeptide  (cytosol)
   Genes: WP_047981150.1

19. Anhydrous-N-Acetylmuramyl-tripeptide amidase (AM3PA)
   1,6-anhydrous-N-Acetylmuramyl-tripeptide + H2O -> L-alanine-D-glutamate-meso-2,6-diaminoheptanedioate + 1,6-anhydrous-N-Acetylmuramate  (cytosol)
   Genes: WP_047980821.1 or WP_047981845.1 or WP_053071997.1

20. Murein D,D-endopeptidase (murein4px4p) (periplasm) (MDDEP1pp)
   H2O + Two disacharide linked murein units, tetrapeptide corsslinked tetrapeptide (A2pm->D-ala) (middle of chain) -> Two linked disacharide tetrapeptide murein units (uncrosslinked, middle of chain)  (periplasm)
   Genes: WP_047980306.1 or WP_083443620.1

21. Murein lytic transglycosylase (murein4p4p) (periplasm) (MLTGY1pp)
   Two linked disacharide tetrapeptide murein units (uncrosslinked, middle of chain) -> 2 N-Acetyl-D-glucosamine(anhydrous)N-Acetylmuramyl-tetrapeptide  (periplasm)
   Genes: WP_047980681.1 or WP_047981639.1

22. Murein L,D-endopeptidase (murein3px3p) (periplasm) (MLDEP1pp)
   H2O + Two disacharide linked murein units, tripeptide crosslinked tripeptide (A2pm->A2pm) (middle of chain) -> Two linked disacharide tripeptide murein units (uncrosslinked, middle of chain)  (periplasm)
   Genes: WP_047979812.1 or WP_047980822.1 or WP_047981223.1 or WP_083443648.1

23. Murein lytic transglycosylase (murein3p3p) (periplasm) (MLTGY3pp)
   Two linked disacharide tripeptide murein units (uncrosslinked, middle of chain) -> 2 N-Acetyl-D-glucosamine(anhydrous)N-Acetylmuramyl-tripeptide  (periplasm)
   Genes: WP_047980681.1 or WP_047981639.1

24. N-Acetyl-D-glucosamine(anhydrous)N-Acetylmuramyl-tripeptide amidase (periplasm) (AGM3PApp)
   N-Acetyl-D-glucosamine(anhydrous)N-Acetylmuramyl-tripeptide + H2O -> L-alanine-D-glutamate-meso-2,6-diaminoheptanedioate + N-Acetyl-D-glucosamine(anhydrous)N-Acetylmuramic acid  (periplasm)
   Genes: WP_047980821.1 or WP_053071997.1

25. Tripeptide (LalaDgluMdap) transport via ABC system (periplasm) (3PEPTabcpp)
   ATP [cytosol] + H2O [cytosol] + L-alanine-D-glutamate-meso-2,6-diaminoheptanedioate [periplasm] -> L-alanine-D-glutamate-meso-2,6-diaminoheptanedioate [cytosol] + ADP [cytosol] + H+ [cytosol] + Phosphate [cytosol]

26. GlcNAc-anhMurNAc tripeptide transport in via proton symport (periplasm) (AGM3Pt2pp)
   N-Acetyl-D-glucosamine(anhydrous)N-Acetylmuramyl-tripeptide [periplasm] + H+ [periplasm] -> N-Acetyl-D-glucosamine(anhydrous)N-Acetylmuramyl-tripeptide [cytosol] + H+ [cytosol]

27. Murein L,D-endopeptidase (murein5px3p) (periplasm) (MLDEP2pp)
   H2O + Two disacharide linked murein units, pentapeptide corsslinked tripeptide (A2pm->A2pm) (middle of chain) -> Two linked disacharide pentapeptide and tripeptide murein units (uncrosslinked, middle of chain)  (periplasm)
   Genes: WP_047979812.1 or WP_047980822.1 or WP_047981223.1 or WP_083443648.1

28. Murein lytic transglycosylase (murein4p3p) (periplasm) (MLTGY2pp)
   Two linked disacharide tetrapeptide and tripeptide murein units (uncrosslinked, middle of chain) -> N-Acetyl-D-glucosamine(anhydrous)N-Acetylmuramyl-tripeptide + N-Acetyl-D-glucosamine(anhydrous)N-Acetylmuramyl-tetrapeptide  (periplasm)
   Genes: WP_047980681.1 or WP_047981639.1